S-adenosylmethioninamine biosynthesis in Exophiala spinifera

Class: Amine and polyamine biosynthesis. Proteins placed by automatic annotation (unreviewed entries).

Other members. Genes: PV08_02359 (A0A0D1ZZF9)
